CMP-KDO biosynthesis II (from D-arabinose 5-phosphate)

Organism: Nicotiana attenuata
Source: Plant Reactome R-NAT-1119532; GO: purine deoxyribonucleotide biosynthetic process (GO:0009153)

Inferred computationally, by protein orthology, from the curated rice pathway; names of forms and residue numbers follow that pathway's proteins.

Parent pathway: Carbohydrate metabolism

Steps (the source gives no order):

Reaction 1: 2-dehydro-3-deoxyphosphooctonate aldolase
D-arabinose 5-phosphate + H2O + PEP → 3-deoxy-D-manno-octulosonate 8-P + Pi
Location: cytosol
Catalysed by: KDSA1, 3-deoxy-8-phosphooctulonate synthase activity (EC 2.5.1.55)
Where:
  D-arabinose 5-phosphate = aldehydo-D-arabinose 5-phosphate
  PEP = phosphonatoenolpyruvate
  3-deoxy-D-manno-octulosonate 8-P = 8-phospho-3-deoxy-D-manno-oct-2-ulosonic acid

Reaction 2: 3-deoxy-manno-octulosonate cytidylyltransferase
3-deoxy-D-manno-octulosonate + CTP → CMP-3-deoxy-D-manno-octulosonate + PPi
Location: cytosol
Catalysed by: Homologues of 3-deoxy-manno-octulosonate cytidylyltransferase (LOC_OS05G48750.1), 3-deoxy-manno-octulosonate cytidylyltransferase activity (EC 2.7.7.38)
Where:
  3-deoxy-D-manno-octulosonate = keto-3-deoxy-D-manno-octulosonic acid
  CMP-3-deoxy-D-manno-octulosonate = CMP-3-deoxy-alpha-D-manno-octulosonic acid
  Homologues of 3-deoxy-manno-octulosonate cytidylyltransferase (LOC_OS05G48750.1) = any of KDSB_1, KDSB_0

Members (3): KDSA1, KDSB_0, KDSB_1